Organism: Chlamydomonas reinhardtii
Source: ChlamyCyc 9.0 (computationally predicted pathway/genome database)

Reactions in order:
1. H+ + NADH + 2-oxoglutarate + L-glutamine => NAD+ + 2 L-glutamate (EC 1.4.1.14)
   enzyme: glutamate synthase, encoded by Cre13.g592200; evidence: computational

Genes (1): Cre13.g592200

Pathway name: L-glutamate biosynthesis IV

Identifier: GLUGLNSYN-PWY
Synonyms: L-glutamate biosynthesis from L-glutamine
Pathway class: L-glutamate Biosynthesis
Part of: ammonia assimilation cycle I
Linked pathways: 2-oxoglutarate -> TCA cycle; L-glutamine -> L-glutamine biosynthesis I
Evidence: computational

Summary:
Supporting evidence for this pathway in Chlamydomonas reinhardtii: This pathway is on the list of Common Viridiplantae Pathways (CVP) generated for the COMET project, which includes pathways that are thought to be present in all or most Viridiplantae species including algae. All UPP pathways are automatically imported into databases regardless of Pathologic predictions.

Summary from MetaCyc:

Yeast cells contain 3 pathways for the synthesis of glutamate. Two pathways are mediated by two isoforms of glutamate dehydrogenase, encoded by GDH1 and GDH3 [PMID 2989290][PMID 9287019]. The third pathway is driven by the combined activities of glutamine synthetase and glutamate synthase, encoded by GLN1 and GLT1, respectively [PMID 2570348][PMID 8923741]. Gln1p catalyzes amination of glutamate to form glutamine; Glt1p then transfers the amide group of glutamine to 2-oxoglutarate, generating two molecules of glutamate. Glutamate synthase, also referred to as GOGAT, is a trimer of three Glt1p subunits. Expression of the GLT1 gene is modulated by glutamate-mediated repression and by Gln3p/Gcn4p-mediated activation, depending upon the availability of nitrogen and glutamate in the medium. In amino acid starvation conditions, GLT1 expression is activated to a moderate degree by Gcn4p [PMID 9657994].
